Organism: Leptospira sarikeiensis. Proteins placed by automatic annotation (unreviewed entries).

Member: ethanolamine ammonia-lyase (EC 4.3.1.7). Genes: eutC (EHQ64_12835, A0A4R9K3P9), eutB (EHQ64_12840, A0A4R9K649)
  ethanolamine = acetaldehyde + NH4(+) [RHEA:15313]

Pathway: ethanolamine degradation (amine and polyamine degradation) in Leptospira sarikeiensis.
